sakuranetin biosynthesis

Organism: Zea mays Oh7B
Source: MaizeGDB_E2P2_Oh7B E2P2 pathway table (computationally predicted pathway/genome database)

Identifier: PWY-5116
Pathway class: Flavanone Biosynthesis; Flavonoid Phytoalexin Biosynthesis
Linked pathways: (2S)-naringenin -> flavonoid biosynthesis
Expected taxonomic range: Magnoliopsida
Expected taxonomic range: Magnoliopsida
References: PMID 15388982, 12596847, 10803956, 10975503, 9013895, 15907692, 12943774, 8987602, 8651913, 10814825, 12576658

Summary (from the reference record of this pathway):
General background: Sakuranetin (5,4'-dihydroxy-7-methoxyflavanone), an flavonoid phytoalexin belongs to a biosynthetic diverse group of compounds involved in the self-defense system of rice against fungal attacks. Besides the phenylpropanoid derivative sakuranetin the other phytoalexins of importance in rice are diterpenes (diterpene phytoalexins precursors biosynthesis) such as momilactone A, oryzalexin A and phytocassane A [PMID 15388982]. The antifungal activity of sakuranetin against Magnaporthe grisea (anamorph, Pyricularia oryzae) the agent of blast, a fungal rice disease causing yield losses up to 50% worldwide was significantly higher than its direct precursor naringenin. Sakuranetin is a highly inducible compound being formed after UV-irradiation [PMID 12596847], methionine application and wounding [PMID 10803956], jasmonic acid, CuCl2 and the phytotoxin coronatine [PMID 10975503], treatment with (-)-enantiomers of jasmonate-amino acid-conjugates, e.g. (-)-jasmonoyl-L-phenylalanine [PMID 9013895] and after fungal infection [PMID 12596847] [PMID 15907692]. However, sakuranetin is not restricted to rice and has also been found in other plants executing a similar function as a phytoalexin [PMID 12943774]. About the pathway: Sakuranetin is catalyzed by the naringenin 7-O-methyltransferase from naringenin using S-adenosyl-L-methionine as methyl group donor. The 7-O-methylation has been discussed as the fungi-toxic principle since naringenin itself does not exhibit mentionable anti-fungal activities. It has been demonstrated that introducing a methyl group to the 7-O-position of the flavonoid A-ring of potential phytoalexins such as apigeninidin considerably increased the fungicidal activity [PMID 8987602]. The naringenin 7-O-methyltransferase (NOMT) catalyzing the formation of sakuranetin has been purified from Oryza sativa and characterized with regard to physical properties and kinetic parameters [PMID 8651913] [PMID 10814825]. Besides naringenin other flavanones such as luteolin and apigenin (see luteolin biosynthesis) were accepted as substrates with comparable turnover rates but isoflavanones, dihydroflavonols and phenylpropanoid acids, e.g. caffeic acid were not [PMID 10814825]. The degradation of sakuranetin has been far less investigated. The metabolism of sakuranetin by the filamentous fungi Cunninghamella elegans yielded both naringenin and its 4'-sulfate derivative indicating that the fungus is able to demethylate at the 7-O-position of the flavanone A ring followed by sulfation of the 4'-position in ring B [PMID 12576658].

Reaction steps:
1. S-adenosyl-L-methionine + (2S)-naringenin => (2S)-sakuranetin + S-adenosyl-L-homocysteine + H+ (EC 2.1.1.232; RXN-7773)
   enzyme: naringenin 7-O-methyltransferase, encoded by Zm00038ab416820

Genes (1): Zm00038ab416820
